# Secondary metabolism > phenolics > flavonoid biosynthesis > flavonol glycosides > flavonol-3-O-glycoside rhamnosyltransferase

Organism: Musa acuminata
Source: MapMan bin assignment (PLAZA 5.0)

Genes assigned to this bin (2):
- Ma06_g05120
- Ma03_g10340

Identifier: 9.2.2.7.3
Parent bin: Secondary metabolism > phenolics > flavonoid biosynthesis > flavonol glycosides
